Organism: Schrenkiella parvula
Source: MapMan bin assignment (PLAZA 5.0)

Genes assigned to this bin (2):
- Sp1g40800
- Sp3g11940

MapMan bin: RNA processing > organelle machinery > ribonuclease activities > endoribonuclease (RNC3/4)
Identifier: 16.11.1.8
Parent bin: RNA processing > organelle machinery > ribonuclease activities
